Urate degradation in Virgisporangium aliadipatigenens

Class: Purine metabolism. Proteins placed by automatic annotation (unreviewed entries).

Sub-pathway: (S)-allantoin from urate
Step 1 of 3: factor independent urate hydroxylase (EC 1.7.3.3). Genes: Val02_32780 (A0A8J4DRJ4)
  urate + O2 + H2O = 5-hydroxyisourate + H2O2 [RHEA:21368]
